A KEGG organism pathway
Organism: Vermiphilus pyriformis (Prokaryotes > Bacteria > Bacteria incertae sedis > Vermiphilus)
Projected from a reference pathway through KEGG orthologs, so not all of it need apply to this organism.

[Reactions]
di-trans,poly-cis-Undecaprenyl diphosphate => di-trans,poly-cis-Undecaprenyl phosphate. di-trans,poly-cis-Undecaprenyl diphosphate + H2O <=> di-trans,poly-cis-Undecaprenyl phosphate + Orthophosphate (R05627, EC 3.6.1.27). Catalysed by undecaprenyl-diphosphatase: KG892_01360.

This pathway is Teichoic acid biosynthesis - Vermiphilus pyriformis.
KEGG pathway vpm00552
Class: Metabolism > Glycan biosynthesis and metabolism
